Organism: Galerina marginata CBS 339.88. Proteins placed by automatic annotation (unreviewed entries).

Member: ribonucleoside-diphosphate reductase (EC 1.17.4.1). Genes: GALMADRAFT_229233 (A0A067SMI3), GALMADRAFT_222666 (A0A067TDA3), GALMADRAFT_276071 (A0A067TVR8)
  a 2'-deoxyribonucleoside 5'-diphosphate + [thioredoxin]-disulfide + H2O = a ribonucleoside 5'-diphosphate + [thioredoxin]-dithiol [RHEA:23252]

Pathway: DNA replication (genetic information processing) in Galerina marginata CBS 339.88.
